A KEGG organism pathway
Organism: Staphylococcus equorum (Prokaryotes > Bacteria > Bacilli > Staphylococcus)
Genes are placed on KEGG's reference pathway by orthology. The organism may not use every step.
Only part of this genome's gene assignments is listed here.

Interactions and regulation (reference wiring, genes placed by orthology):
* SE1039_17340 [agrC] activates SE1039_17350 [agrA] by phosphorylation.
* SE1039_17350 [agrA] induces expression of SE1039_17350 [agrA] and SE1039_17340 [agrC].
* SE1039_18240 [luxS] is linked to R-THMF (relation type not given).
* SE1039_17350 [agrA] induces expression of SE1039_22640 [sspA].

Genes:
* SE1039_22640: peptidase [K01318; EC 3.4.21.19]
* SE1039_12120: anthranilate synthase subunit I [K01657; EC 4.1.3.27]
* SE1039_12130: anthranilate synthase subunit II [K01658; EC 4.1.3.27]
* SE1039_00730: long-chain fatty acid--CoA ligase [K01897; EC 6.2.1.3]
* SE1039_04020: acyl-CoA synthetase [K01897; EC 6.2.1.3]
* SE1039_22750: peptide ABC transporter ATP-binding protein [K02031]
* SE1039_22740: peptide ABC transporter ATP-binding protein [K02032]
* SE1039_22770: peptide ABC transporter permease [K02033]
* SE1039_22760: peptide ABC transporter permease [K02034]
* SE1039_22780: nickel ABC transporter substrate-binding protein [K02035]
* SE1039_05800: preprotein translocase subunit SecA [K03070; EC 7.4.2.8]
* SE1039_10530: signal recognition particle protein Srp54 [K03106; EC 3.6.5.4]
* SE1039_18240: S-ribosylhomocysteinase [K07173; EC 4.4.1.21]
* SE1039_17340: histidine kinase [K07706; EC 2.7.13.3]
* SE1039_17350: histidine kinase [K07707]
* SE1039_00570: hypothetical protein [K09936]
* SE1039_00580: hypothetical protein [K09936]
* SE1039_04470: membrane protein [K09936]
* SE1039_07490: peptide ABC transporter ATP-binding protein [K10823]
* SE1039_15900: diaminohydroxyphosphoribosylaminopyrimidine deaminase [K11752; EC 3.5.4.26, 1.1.1.193]
* SE1039_07500: peptide ABC transporter substrate-binding protein [K15580]
* SE1039_07460: peptide ABC transporter permease [K15581]
* SE1039_07470: peptide ABC transporter permease [K15582]
* SE1039_07480: peptide ABC transporter ATP-binding protein [K15583]

This pathway is Quorum sensing - Staphylococcus equorum.
KEGG pathway seqo02024
Class: Cellular Processes > Cellular community - prokaryotes

Quorum sensing (QS) is a regulatory system that allows bacteria to share information about cell density and adjust gene expression accordingly. All QS bacteria produce and release chemical signal molecules called autoinducers (AIs) that increase in concentration as a function of cell density. The most commonly studied AIs belong to one of the following three categories: acylated homoserine lactones, also referred to as AI-1, used by Gram-negative bacteria; peptide signals, used by Gram-positive bacteria; and AI-2, used by both Gram-negative and Gram-positive bacteria. QS can be divided into at least 4 steps: production of AIs by the bacterial cell; release of AIs, either actively or passively, into the surrounding environment; recognition of AIs by specific receptors; and leading to changes in gene regulation once they exceed a threshold concentration. The processes controlled by QS include virulence, competence, conjugation, antibiotic production, motility, sporulation, and biofilm formation.
